Vancomycin resistance - Mycolicibacterium sp. HK-90
KEGG pathway myh01502
Organism: Mycolicibacterium sp. HK-90 (Prokaryotes > Bacteria > Actinomycetota > Mycolicibacterium)
Genes are placed on KEGG's reference pathway by orthology. The organism may not use every step.
Class: Human Diseases > Drug resistance: antimicrobial

Interactions and regulation (reference wiring, genes placed by orthology):
- Vancomycin is linked to QU592_20865 [vanSAc] (relation type not given).
- QU592_20865 [vanSAc] activates QU592_20870 [vanRAc] by phosphorylation.
- QU592_20870 [vanRAc] induces expression of QU592_26695 [vanX] and QU592_09225 [vanY].

Genes:
- QU592_20865: HAMP domain-containing sensor histidine kinase [K18351; EC 2.7.13.3]
- QU592_20870: response regulator transcription factor [K18352]
- QU592_26695: M15 family metallopeptidase [K08641; EC 3.4.13.22]
- QU592_11260: D-alanine--D-alanine ligase family protein [K01921; EC 6.3.2.4]
- alr (QU592_07495): (GenBank) alanine racemase [K01775; EC 5.1.1.1]
- murF (QU592_18580): (GenBank) UDP-N-acetylmuramoyl-tripeptide--D-alanyl-D-alanine ligase [K01929; EC 6.3.2.10]
- mraY (QU592_18575): (GenBank) phospho-N-acetylmuramoyl-pentapeptide-transferase [K01000; EC 2.7.8.13]
- murG (QU592_18560): (GenBank) undecaprenyldiphospho-muramoylpentapeptide beta-N-acetylglucosaminyltransferase [K02563; EC 2.4.1.227]
- QU592_09225: M15 family metallopeptidase [K07260; EC 3.4.17.14]
